Organism: Actinomadura soli. Proteins placed by automatic annotation (unreviewed entries).

Member: 6-carboxytetrahydropterin synthase (EC 4.1.2.50). Genes: ETD83_34985 (A0A5C4J1F4), queD (ETD83_22695, A0A5C4JAK3)
  7,8-dihydroneopterin 3'-triphosphate + H2O = 6-carboxy-5,6,7,8-tetrahydropterin + triphosphate + acetaldehyde + 2 H(+) [RHEA:27966]
Member: 7-carboxy-7-deazaguanine synthase (EC 4.3.99.3). Genes: queE (ETD83_22700, A0A5C4J8A0)
  6-carboxy-5,6,7,8-tetrahydropterin + H(+) = 7-carboxy-7-carbaguanine + NH4(+) [RHEA:27974]
Member: 7-cyano-7-deazaguanine synthase (EC 6.3.4.20). Genes: queC (ETD83_22705, A0A5C4J9E0)
  7-carboxy-7-carbaguanine + NH4(+) + 2 ATP = 7-cyano-7-carbaguanine + 2 AMP + 2 diphosphate + 2 H(+) [RHEA:27982]

Pathway: 7-cyano-7-deazaguanine biosynthesis (purine metabolism) in Actinomadura soli.
